L-tryptophan biosynthesis in Lactobacillus equicursoris DSM 19284 = JCM 14600 = CIP 110162

Class: Amino-acid biosynthesis. Proteins placed by automatic annotation (unreviewed entries).

Sub-pathway: L-tryptophan from chorismate
Step 5 of 5: tryptophan synthase (EC 4.2.1.20). Genes: trpB (FC20_GL001606, A0A0R1M6K7)
  (1S,2R)-1-C-(indol-3-yl)glycerol 3-phosphate + L-serine = D-glyceraldehyde 3-phosphate + L-tryptophan + H2O [RHEA:10532]
